A KEGG organism pathway
Organism: Candidatus Nitrososphaera evergladensis (Prokaryotes > Archaea > Nitrososphaerota > Nitrososphaera)
The steps and any description are KEGG's general ones. This genome's genes are matched to them by orthology.

Reaction sequence 1 (genes listed for only part of it):
Step 1: Glycine + NAD+ => ADP-5-ethyl-4-methylthiazole-2-carboxylate. NAD+ + Glycine + Hydrogen sulfide <=> Nicotinamide + ADP-5-ethyl-4-methylthiazole-2-carboxylate + 3 H2O (R12026, EC 2.4.2.59). Catalysed by sulfide-dependent adenosine diphosphate thiazole synthase: NTE_02257.
Step 2: ADP-5-ethyl-4-methylthiazole-2-carboxylate => 2-(2-Carboxy-4-methylthiazol-5-yl)ethyl phosphate. Reaction R10711. No gene is listed for this step.
Step 3: New starting compound: Aminoimidazole ribotide => 4-Amino-2-methyl-5-(phosphooxymethyl)pyrimidine. Aminoimidazole ribotide + S-Adenosyl-L-methionine <=> 4-Amino-2-methyl-5-(phosphooxymethyl)pyrimidine + 5'-Deoxyadenosine + L-Methionine + Formate + CO (R03472, EC 4.1.99.17). Catalysed by phosphomethylpyrimidine synthase: NTE_02036.
Step 4: 4-Amino-2-methyl-5-(phosphooxymethyl)pyrimidine => 4-Amino-5-hydroxymethyl-2-methylpyrimidine diphosphate. ATP + 4-Amino-2-methyl-5-(phosphooxymethyl)pyrimidine <=> ADP + 4-Amino-5-hydroxymethyl-2-methylpyrimidine diphosphate (R04509, EC 2.7.4.7). Catalysed by hydroxymethylpyrimidine kinase / phosphomethylpyrimidine kinase / thiamine-phosphate diphosphorylase: NTE_02040.
Step 5: 4-Amino-5-hydroxymethyl-2-methylpyrimidine diphosphate + 2-(2-Carboxy-4-methylthiazol-5-yl)ethyl phosphate => Thiamin monophosphate. 4-Amino-5-hydroxymethyl-2-methylpyrimidine diphosphate + 2-(2-Carboxy-4-methylthiazol-5-yl)ethyl phosphate <=> Thiamin monophosphate + Diphosphate + CO2 (R10712, EC 2.5.1.3). Catalysed by hydroxymethylpyrimidine kinase / phosphomethylpyrimidine kinase / thiamine-phosphate diphosphorylase: NTE_02040.
Step 6: Thiamin monophosphate => Thiamin diphosphate. ATP + Thiamin monophosphate <=> ADP + Thiamin diphosphate (R00617, EC 2.7.4.16). Catalysed by thiamine-monophosphate kinase: NTE_02945.

Reaction sequence 2 (genes listed for only part of it):
Step 1: 5-(2-Hydroxyethyl)-4-methylthiazole => 4-Methyl-5-(2-phosphooxyethyl)thiazole. Reaction R04448. No gene is listed for this step.
Step 2: New starting compound: 4-Amino-5-hydroxymethyl-2-methylpyrimidine => 4-Amino-2-methyl-5-(phosphooxymethyl)pyrimidine. ATP + 4-Amino-5-hydroxymethyl-2-methylpyrimidine <=> ADP + 4-Amino-2-methyl-5-(phosphooxymethyl)pyrimidine (R03471, EC 2.7.1.49). Catalysed by hydroxymethylpyrimidine kinase / phosphomethylpyrimidine kinase / thiamine-phosphate diphosphorylase: NTE_02040.
Step 3: 4-Amino-2-methyl-5-(phosphooxymethyl)pyrimidine => 4-Amino-5-hydroxymethyl-2-methylpyrimidine diphosphate. Reaction R04509 (NTE_02040), as in step 4 of reaction sequence 1.
Step 4: 4-Amino-5-hydroxymethyl-2-methylpyrimidine diphosphate + 4-Methyl-5-(2-phosphooxyethyl)thiazole => Thiamin monophosphate. 4-Amino-5-hydroxymethyl-2-methylpyrimidine diphosphate + 4-Methyl-5-(2-phosphooxyethyl)thiazole <=> Diphosphate + Thiamin monophosphate (R03223, EC 2.5.1.3). Catalysed by hydroxymethylpyrimidine kinase / phosphomethylpyrimidine kinase / thiamine-phosphate diphosphorylase: NTE_02040.

Further reactions:
* Thiamin diphosphate => Thiamin triphosphate. Thiamin diphosphate + ADP <=> Thiamin triphosphate + AMP (R11319, EC 2.7.4.3). Catalysed by adenylate kinase: NTE_02793.
* [Enzyme]-cysteine + L-Cysteine => [Enzyme]-S-sulfanylcysteine. [Enzyme]-cysteine + L-Cysteine <=> [Enzyme]-S-sulfanylcysteine + L-Alanine (R07460, EC 2.8.1.7). Catalysed by cysteine desulfurase: NTE_02778.

Compounds on the reference map, across all species:
NAD+; Pyridoxal phosphate; Pyruvate; Glycine; Thiamin diphosphate; L-Tyrosine; L-Cysteine; D-Glyceraldehyde 3-phosphate; Thiamine; Thiamin monophosphate; 4-Amino-5-hydroxymethyl-2-methylpyrimidine; Thiamine acetic acid; Thiamin triphosphate; Aminoimidazole ribotide; 5-(2-Hydroxyethyl)-4-methylthiazole; 4-Methyl-5-(2-phosphooxyethyl)thiazole; 4-Amino-2-methyl-5-(phosphooxymethyl)pyrimidine; 4-Amino-5-hydroxymethyl-2-methylpyrimidine diphosphate; Thiamine aldehyde; 1-Deoxy-D-xylulose 5-phosphate; Iminoglycine; Sulfur-carrier protein; [Enzyme]-cysteine; [Enzyme]-S-sulfanylcysteine; Adenylyl-[sulfur-carrier protein]; Thiocarboxy-[sulfur-carrier protein]; N-Formyl-4-amino-5-aminomethyl-2-methylpyrimidine; 2-[(2R,5Z)-2-Carboxy-4-methylthiazol-5(2H)-ylidene]ethyl phosphate; 2-(2-Carboxy-4-methylthiazol-5-yl)ethyl phosphate; 4-Amino-5-aminomethyl-2-methylpyrimidine; ADP-5-ethyl-4-methylthiazole-2-carboxylate

The pathway described above: Thiamine metabolism - Candidatus Nitrososphaera evergladensis
KEGG pathway nev00730
Class: Metabolism > Metabolism of cofactors and vitamins

Modules complete in this genome:
* Thiamine biosynthesis, archaea, AIR (+ NAD+) => TMP/TPP (M00896)

Related pathways:
* Glycolysis / Gluconeogenesis; Purine metabolism; Glycine, serine and threonine metabolism; Cysteine and methionine metabolism; Phenylalanine, tyrosine and tryptophan biosynthesis; Vitamin B6 metabolism
